One subsystem of EMBL GEMs Pseudoalteromonas tunicata D2, a genome-scale metabolic model of Pseudoalteromonas tunicata D2: 8 reactions and 13 genes.
The model file names no subsystems; reactions are grouped by the subsystem or pathway that their identifiers have in BiGG, VMH, KEGG or MetaCyc, so a group may be only a fragment of its pathway.

reaction | equation | compartment | EC | gene rule | PMID
Alanine racemase | L-Alanine <-> D-Alanine | cytosol | 5.1.1.1 | WP_009838228.1 | -
L-alanine transaminase | 2-Oxoglutarate + L-Alanine <-> L-Glutamate + Pyruvate | cytosol | 2.6.1.2 | WP_009837043.1 or WP_009839637.1 | -
Aspartate transaminase | 2-Oxoglutarate + L-Aspartate <-> L-Glutamate + Oxaloacetate | cytosol | 2.6.1.1 | WP_009837043.1 or WP_009838035.1 or WP_009838734.1 or WP_009840141.1 or WP_040643410.1 or WP_040644075.1 | -
Aspartate semialdehyde dehydrogenase  irreversible | 4-Phospho-L-aspartate + H+ + Nicotinamide adenine dinucleotide phosphate - reduced -> L-Aspartate 4-semialdehyde + Nicotinamide adenine dinucleotide phosphate + Phosphate | cytosol | 1.2.1.11 | WP_040643426.1 | -
L-asparaginase | L-Asparagine + H2O -> L-Aspartate + Ammonium | periplasm | 3.5.1.38 | WP_009839958.1 | -
L-asparaginase | L-Asparagine + H2O -> L-Aspartate + Ammonium | cytosol | 3.5.1.38 | WP_009839512.1 or WP_009839958.1 | -
Asparagine synthase (glutamine-hydrolysing) | L-Aspartate + ATP + L-Glutamine + H2O -> AMP + L-Asparagine + L-Glutamate + H+ + Diphosphate | cytosol | 6.3.5.4 | WP_009839928.1 | -
Asparagine synthetase | L-Aspartate + ATP + Ammonium -> AMP + L-Asparagine + H+ + Diphosphate | cytosol | 6.3.1.1 | WP_009840642.1 | -

Genes: WP_009838228.1, WP_009837043.1, WP_009839637.1, WP_040643426.1, WP_009839512.1, WP_009839958.1, WP_009839928.1, WP_009840642.1, WP_009838035.1, WP_009838734.1, WP_009840141.1, WP_040643410.1, WP_040644075.1

Subsystem: Alanine and Aspartate Metabolism